Organism: Avicennia marina
Source: MapMan bin assignment (PLAZA 5.0)

Genes assigned to this bin (1):
- MSTRG.374

MapMan bin: RNA processing > RNA surveillance > mRNA deadenylation-dependent decay > mRNA decapping complex > hydrolase component DCP2
Identifier: 16.4.2.2.2
Parent bin: RNA processing > RNA surveillance > mRNA deadenylation-dependent decay > mRNA decapping complex
